# Coenzyme metabolism > molybdenum cofactor biosynthesis > molybdopterin biosynthesis

Organism: Arabidopsis thaliana
Source: MapMan bin assignment (PLAZA 5.0)

Coenzyme metabolism > molybdenum cofactor biosynthesis > molybdopterin biosynthesis > sulphurylase (CNX5) (1):
CNX5

Coenzyme metabolism > molybdenum cofactor biosynthesis > molybdopterin biosynthesis > molybdopterin synthase complex (2):
AT2G43760 CNX7

Identifier: 7.1.2
Parent bin: Coenzyme metabolism > molybdenum cofactor biosynthesis
Child terms with annotated genes: Coenzyme metabolism > molybdenum cofactor biosynthesis > molybdopterin biosynthesis > sulphurylase (CNX5) (1); Coenzyme metabolism > molybdenum cofactor biosynthesis > molybdopterin biosynthesis > molybdopterin synthase complex (2)
